Solute transport > carrier-mediated transport > APC superfamily > potassium cation transporter (HAK/KUP/KT)
Quercus lobata, MapMan bin assignment (PLAZA 5.0)

Identifier: 24.2.3.11
Parent bin: Solute transport > carrier-mediated transport > APC superfamily

Genes assigned to this bin (27):
- KT1 (potassium transporter 1)
- KT2 (potassium transporter 2)
- KUP3 (K+ uptake transporter 3)
- KUP6 (K+ uptake permease 6)
- LOC115953039 (putative potassium transporter 12)
- LOC115962631 (potassium transporter 25-like)
- LOC115967775 (potassium transporter 11-like)
- LOC115967808 (potassium transporter 11-like)
- LOC115968268 (potassium transporter 10-like)
- LOC115969943 (potassium transporter 5-like)
- LOC115970530 (potassium transporter 5-like)
- LOC115970822 (potassium transporter 5-like)
- LOC115972499 (potassium transporter 5-like)
- LOC115976691 (potassium transporter 8-like)
- LOC115982156 (probable potassium transporter 17)
- LOC115982673 (putative potassium transporter 12)
- LOC115982858 (probable potassium transporter 17)
- LOC115983413 (potassium transporter 5-like)
- QL03p040233
- QL03p048461
- QL05p032787
- QL08p020426
- QL11p020834
- QL12p030024
- QL12p030340
- QL12p030493
- TRH1 (Potassium transporter family protein)
